A KEGG organism pathway
Organism: Peribacillus asahii (Prokaryotes > Bacteria > Bacilli > Peribacillus)
The steps and any description are KEGG's general ones. This genome's genes are matched to them by orthology.

## Reaction sequence 1 (genes listed for only part of it)
1. Pyruvate => (R)-2-Methylmalate. Reaction R07399. No gene is listed for this step.
2. (R)-2-Methylmalate <=> 2-Methylmaleate. (R)-2-Methylmalate <=> 2-Methylmaleate + H2O (R03896, EC 4.2.1.35). Catalysed by 3-isopropylmalate/(R)-2-methylmalate dehydratase large subunit: leuC (BAOM_4009); 3-isopropylmalate/(R)-2-methylmalate dehydratase small subunit: BAOM_4008.
3. 2-Methylmaleate <=> D-erythro-3-Methylmalate. 2-Methylmaleate + H2O <=> D-erythro-3-Methylmalate (R03898, EC 4.2.1.35). Catalysed by 3-isopropylmalate/(R)-2-methylmalate dehydratase large subunit: leuC; 3-isopropylmalate/(R)-2-methylmalate dehydratase small subunit: BAOM_4008.
4. D-erythro-3-Methylmalate <=> 2-Oxobutanoate. 2-Oxobutanoate + CO2 + NADH + H+ <=> D-erythro-3-Methylmalate + NAD+ (R00994, EC 1.1.1.85). Catalysed by 3-isopropylmalate dehydrogenase: leuB (BAOM_4010).

## Further reactions
Pyruvate => Parapyruvate. Parapyruvate <=> 2 Pyruvate (R00008, EC 4.1.3.17). Catalysed by 4-hydroxy-4-methyl-2-oxoglutarate aldolase: BAOM_4528.
Pyruvate => (S)-2-Acetolactate. (S)-2-Acetolactate + CO2 <=> 2 Pyruvate (R00226, EC 2.2.1.6). Catalysed by acetolactate synthase I/II/III large subunit: BAOM_0482, BAOM_1782, BAOM_1788, BAOM_2064, BAOM_4014; acetolactate synthase I/III small subunit: BAOM_4013.
Itaconate <=> Itaconyl-CoA. ATP + Itaconate + CoA <=> ADP + Orthophosphate + Itaconyl-CoA (R02404, EC 6.2.1.5). Catalysed by succinyl-CoA synthetase alpha subunit: sucD (BAOM_1648); succinyl-CoA synthetase beta subunit: sucC (BAOM_1647).

Name of this pathway: C5-Branched dibasic acid metabolism - Peribacillus asahii
KEGG pathway pasa00660
Class: Metabolism > Carbohydrate metabolism
